EMBL GEMs Oceanococcus atlanticus 22II S10r2: NAD Metabolism
Organism: Oceanococcus atlanticus 22II S10r2
4 reactions and 2 genes.
The model file names no subsystems; reactions are grouped by the subsystem or pathway that their identifiers have in BiGG, VMH, KEGG or MetaCyc, so a group may be only a fragment of its pathway.

1. Nicotinate-mononucleotide adenylyltransferase, EC 6.3.5.1
   ATP + Deamino-NAD+ + L-Glutamine + H2O => AMP + L-Glutamate + H+ + Nicotinamide adenine dinucleotide + Diphosphate  (cytosol)
   Genes: WP_083560114.1

2. Nicotinamide ribonucleotide phosphohydrolase, EC 3.1.3.5
   H2O + NMN => Phosphate + N Ribosylnicotinamide C11H15N2O5  (cytosol)
   Genes: WP_083560118.1

3. Nicotinate D-ribonucleotide synthase (ATP), EC 2.7.1.173
   ATP + Nicotinate D-ribonucleoside => ADP + H+ + Nicotinate D-ribonucleotide  (cytosol)
   Genes: WP_083560118.1

4. 5'-nucleotidase, EC 3.1.3.5
   H2O + Nicotinate D-ribonucleotide => Phosphate + Nicotinate D-ribonucleoside  (cytosol)

Genes: WP_083560114.1, WP_083560118.1